Inhibitors of metabolism in melanoma therapy
Organism: Pan troglodytes. WikiPathways WP5609.
This pathway was inferred from Homo sapiens pathway WP5609.gpml (WP5609_r142302) with a 97.0% conversion rate.
Classified as: gluconeogenesis pathway; citric acid cycle pathway; glycolysis/gluconeogenesis pathway; melanoma pathway; glycolysis pathway; altered metabolic pathway

Key metabolic pathways in melanoma, glycolytic pathway, TCA cycle, glutamine metabolism, and oxidative phosphorylation, with potential therapeutic targets and inhibitors. Inhibitors targeting critical metabolic nodes are outlined in teal. 

This pathway is based on Figure 1 in Shen et al.

Interactions:
- Glucose is linked to Glucose (inhibited by 2-Deoxy-D-glucose; stimulated by SLC2A1)
- Glucose => Glucose-6P
- Glucose-6P + NADP => PGLS + NADPH (catalysed by G6PD)
- Glucose-6P => Fructose 6P (dashed line)
- Fructose 6P => Fructose 1,6-bisphosphate (catalysed by PFKFB2)
- Fructose 1,6-bisphosphate => P-enolpyruvate (dashed line)
- P-enolpyruvate => Pyruvate (catalysed by (PKM, PKLR))
- Pyruvate is linked to Pyruvate
- Pyruvate => Acetyl-CoA (catalysed by PDHA1:DLAT:DLD complex)
- Acetyl-CoA -> Citric acid
- Citric acid -> Isocitric acid
- Isocitric acid -> alpha-Ketoglutaric acid
- alpha-Ketoglutaric acid -> succinyl-CoA
- succinyl-CoA -> Succinate
- Succinate -> Fumarate
- Fumarate -> Malate
- Malate -> Oxaloacetate
- Oxaloacetate -> Acetyl-CoA
- (BRAF, RAF1, ARAF) -> (MAP2K1, MAP2K2)
- (BRAF, RAF1, ARAF) -| MITF
- (MAP2K1, MAP2K2) -> (MAPK1, MAPK3)
- (MAPK1, MAPK3) -> (RPS6KA3, RPS6KA2, RPS6KA1)
- (RPS6KA3, RPS6KA2, RPS6KA1) -> PFKFB2
- MITF -> PPARGC1A
- (AZD8055, AZD2014) -| MTOR:RPTOR:MLST8 complex
- MTOR:RPTOR:MLST8 complex -> PPARGC1A
- (SR-18292, XCT790) -| PPARGC1A
- 2-AAPA -| GSR
- MTyr-OANPs -> L-Tyrosine
- L-Tyrosine => L-DOPA
- L-DOPA => Indole-5,6-quinone
- Indole-5,6-quinone -| (PKM, PKLR)
- (DET, DETD-35) catalyses GPX4
- L-OOH => L-OH (catalysed by GPX4)
- AZD3965 -| SLC16A1
- DCA -| PDK
- PDK -> PDHA1:DLAT:DLD complex
- NAM => NMN (catalysed by NAMPT)
- NAM => NAD
- NMN => NAD
- Etomoxir -| CPT1A
- (FK866, GMKX1778) -| NAMPT
- Acetate => Acetyl-CoA (catalysed by ACSS1)
- FA-CoA => Acetyl-CoA (catalysed by CPT1A)
- Gamitrinib -| TRAP1
- Glutamine is linked to Glutamine (stimulated by SLC1A5)
- Glutamine => Glutamate (catalysed by GLS)
- Glutamate => alpha-Ketoglutaric acid
- (BPTES, CB-839, L-DON) -| GLS
- (OPi, Phenformin) -| [Electron transport chain: OXPHOS system in mitochondria]
- Glutathione => GSSG (catalysed by GPX4)
- GSSG + NADPH => Glutathione + NADP (catalysed by GSR)
- Lactate <=> Pyruvate (catalysed by (LDHA, LDHB))
- Lactate is linked to Lactate (stimulated by SLC16A3)
- Lactate is linked to Lactate (stimulated by SLC16A1)

Genes and proteins (36): GLS, MAPK1, RPS6KA3, TRAP1, ACSS1, SLC1A5, RPS6KA2, PGLS, GSR, NAMPT, SLC16A1, CPT1A, SLC16A3, PKM, LDHA, SLC2A1, LDHB, PFKFB2, PKLR, G6PD, GPX4, PDHA1, DLAT, DLD, RPS6KA1, MAPK3, BRAF, RAF1, ARAF, MITF, MAP2K1, MAP2K2, PPARGC1A, MTOR, RPTOR, MLST8

Metabolites: OPi, FK866, SR-18292, L-Tyrosine, DET, NMN, 2-AAPA, DCA, BPTES, AZD8055, GSSG, XCT790, Glutathione, L-OH, Citric acid, Etomoxir, Acetate, Indole-5,6-quinone, Glucose, AZD2014, NADPH, FA-CoA, NAM, 2-Deoxy-D-glucose, Gamitrinib, L-DOPA, AZD3965, MTyr-OANPs, Pyruvate, Lactate, P-enolpyruvate, Fructose 6P, Acetyl-CoA, Glucose-6P, Isocitric acid, alpha-Ketoglutaric acid, succinyl-CoA, Succinate, Fumarate, Malate, Oxaloacetate, Glutamate, Glutamine, CB-839, L-DON, Fructose 1,6-bisphosphate, NADP, DETD-35, L-OOH, GMKX1778, NAD, Phenformin

Linked pathways: Electron transport chain: OXPHOS system in mitochondria; TCA cycle
Notes on components:
- TRAP1: Mitochondrial Hsp90
- Glucose-6P: Glucose-6-Phosphate (2-)
Literature for components:
- FK866: PMID 29309612
- DET: PMID 35231572
- 2-AAPA: PMID 30086340
- ACSS1: PMID 39579354
- DCA: PMID 31375515
- BPTES: PMID 26699902
- AZD8055: PMID 25297634
- XCT790: PMID 37758066
- Etomoxir: PMID 37419033
- 2-Deoxy-D-glucose: PMID 25218591, 39536973
- Gamitrinib: PMID 27043285
- MTyr-OANPs: PMID 38862714
- Glutamine: PMID 32620791
- CB-839: PMID 34862480
- L-DON: PMID 26139106
- RPS6KA1: PMID 29440170
- BRAF: PMID 23477830
References:
- Zhang G et al. (2016) Targeting mitochondrial biogenesis to overcome drug resistance to MAPK inhibitors. J Clin Invest. PMID 27043285
- Shen D et al. (2025) Metabolic reprogramming in melanoma therapy. Cell Death Discov. PMID 40617808
- Chang MT et al. (2022) Phyto-sesquiterpene lactones DET and DETD-35 induce ferroptosis in vemurafenib sensitive and resistant melanoma via GPX4 inhibition and metabolic reprogramming. Pharmacol Res. PMID 35231572
- Li X et al. (2018) Glutathione reductase-mediated thiol oxidative stress suppresses metastasis of murine melanoma cells. Free Radic Biol Med. PMID 30086340
- Fontana F et al. (2024) PGC1-α-driven mitochondrial biogenesis contributes to a cancer stem cell phenotype in melanoma. Biochim Biophys Acta Mol Basis Dis. PMID 37758066
- Stine ZE et al. (2022) Targeting cancer metabolism in the era of precision oncology. Nat Rev Drug Discov. PMID 34862480
- Shin S et al. (2023) Fatty acid oxidation supports melanoma cell migration through autophagy regulation. Biochem Biophys Res Commun. PMID 37419033
- Hlavaty SI et al. (2024) ACSS1-dependent acetate utilization rewires mitochondrial metabolism to support AML and melanoma tumor growth and metastasis. Cell Rep. PMID 39579354
- Hernandez-Davies JE et al. (2015) Vemurafenib resistance reprograms melanoma cells towards glutamine dependence. J Transl Med. PMID 26139106
- Haq R et al. (2013) Oncogenic BRAF regulates oxidative metabolism via PGC1α and MITF. Cancer Cell. PMID 23477830
- Jeong DI et al. (2025) Cellulose nanocrystal-annealed hydrogel system for local chemo-metabolic therapy of melanoma. J Control Release. PMID 39536973
- Gopal YN et al. (2014) Inhibition of mTORC1/2 overcomes resistance to MAPK pathway inhibitors mediated by PGC1α and oxidative phosphorylation in melanoma. Cancer Res. PMID 25297634
- Zhang D et al. (2014) 2-Deoxy-D-glucose targeting of glucose metabolism in cancer cells as a potential therapy. Cancer Lett. PMID 25218591
- Ishak Gabra MB et al. (2020) Dietary glutamine supplementation suppresses epigenetically-activated oncogenic pathways to inhibit melanoma tumour growth. Nat Commun. PMID 32620791
- Audrito V et al. (2018) Nicotinamide Phosphoribosyltransferase (NAMPT) as a Therapeutic Target in BRAF-Mutated Metastatic Melanoma. J Natl Cancer Inst. PMID 29309612
- Houles T et al. (2018) RSK Regulates PFK-2 Activity to Promote Metabolic Rewiring in Melanoma. Cancer Res. PMID 29440170
- Aloia A et al. (2019) A Fatty Acid Oxidation-dependent Metabolic Shift Regulates the Adaptation of BRAF-mutated Melanoma to MAPK Inhibitors. Clin Cancer Res. PMID 31375515
- Chen Y et al. (2024) Nutrient-delivery and metabolism reactivation therapy for melanoma. Nat Nanotechnol. PMID 38862714
- Rodrigues MF et al. (2016) Enhanced OXPHOS, glutaminolysis and β-oxidation constitute the metastatic phenotype of melanoma cells. Biochem J. PMID 26699902